Organism: Amphritea atlantica. Proteins placed by automatic annotation (unreviewed entries).

Sub-pathway: 5-phospho-alpha-D-ribose 1-diphosphate from D-ribose 5-phosphate (route I)
Step 1 of 1: ribose-phosphate diphosphokinase (EC 2.7.6.1). Genes: prs (SAMN03080615_03129, A0A1H9JRD2)
  D-ribose 5-phosphate + ATP = 5-phospho-alpha-D-ribose 1-diphosphate + AMP + H(+) [RHEA:15609]

Sub-pathway: 5-phospho-alpha-D-ribose 1-diphosphate from D-ribose 5-phosphate (route II)
Step 3 of 3: ribose 1,5-bisphosphate phosphokinase (EC 2.7.4.23). Genes: phnN (SAMN03080615_00475, A0A1H9DCF7), phnN (SAMN03080615_03968, A0A1H9LHZ2)
  alpha-D-ribose 1,5-bisphosphate + ATP = 5-phospho-alpha-D-ribose 1-diphosphate + ADP [RHEA:20109]

Pathway: 5-phospho-alpha-D-ribose 1-diphosphate biosynthesis (metabolic intermediate biosynthesis) in Amphritea atlantica.
